Cytoskeleton organisation > microfilament network > actin polymerisation > Arp2/3 actin polymerization initiation complex > component ArpC5
Zea mays, MapMan bin assignment (PLAZA 5.0)

Identifier: 20.2.2.1.7
Parent bin: Cytoskeleton organisation > microfilament network > actin polymerisation > Arp2/3 actin polymerization initiation complex

Genes assigned to this bin (1):
- LOC100383074 (actin-related protein 2/3 complex subunit 5A)
